Biotin biosynthesis in Polyangium aurulentum SDU3-1

Genome GCF_005144635.2 (Myxococcota); 7 of 8 orthologous groups present.

- UbiE, Ubiquinone/menaquinone biosynthesis C-methylase UbiE/MenG (COG2226): E8A73_RS01605 (WP_136926241.1, 219 aa), E8A73_RS01635 (WP_136926246.1, 292 aa), E8A73_RS03195 (WP_136921151.1, 295 aa), E8A73_RS04460 (WP_235879891.1, 413 aa), E8A73_RS07775 (WP_136923600.1, 238 aa), E8A73_RS09860 (WP_136923710.1, 249 aa), E8A73_RS10650 (WP_169508661.1, 667 aa), E8A73_RS11960 (WP_136925610.1, 275 aa), E8A73_RS12620 (WP_136925430.1, 216 aa), E8A73_RS12705 (WP_136925447.1, 391 aa), E8A73_RS12915 (WP_136925484.1, 214 aa), E8A73_RS14160 (WP_136921440.1, 230 aa), E8A73_RS18810 (WP_136920145.1, 272 aa), E8A73_RS19185 (WP_136920075.1, 733 aa), E8A73_RS20010 (WP_136919379.1, 479 aa), E8A73_RS26245 (WP_235880197.1, 356 aa), E8A73_RS28820 (WP_169507630.1, 220 aa), E8A73_RS31335 (WP_136918197.1, 318 aa), E8A73_RS31645 (WP_136918251.1, 276 aa), E8A73_RS32360 (WP_136918376.1, 279 aa), E8A73_RS33440 (WP_206080538.1, 226 aa), E8A73_RS34425 (WP_136918738.1, 219 aa), E8A73_RS34550 (WP_136918762.1, 240 aa), E8A73_RS39905 (WP_136922701.1, 249 aa), E8A73_RS42325 (WP_136924582.1, 205 aa), E8A73_RS42865 (WP_206080907.1, 333 aa), E8A73_RS43095 (WP_169508547.1, 193 aa), E8A73_RS43585 (WP_136924344.1, 205 aa), E8A73_RS44070 (WP_136922093.1, 251 aa), E8A73_RS45620 (WP_169508155.1, 256 aa)
- CypX, Cytochrome P450 (COG2124; EC 1.14.14.46): E8A73_RS00385 (WP_136926077.1, 404 aa), E8A73_RS01155 (WP_136926607.1, 497 aa), E8A73_RS01645 (WP_136926248.1, 468 aa), E8A73_RS02625 (WP_136926402.1, 499 aa), E8A73_RS04235 (WP_136920966.1, 402 aa), E8A73_RS08800 (WP_235880168.1, 382 aa), E8A73_RS09270 (WP_136923820.1, 398 aa), E8A73_RS09715 (WP_136923737.1, 472 aa), E8A73_RS11555 (WP_136925229.1, 406 aa), E8A73_RS12285 (WP_136925669.1, 460 aa), E8A73_RS15535 (WP_136921689.1, 386 aa), E8A73_RS15555 (WP_136921693.1, 412 aa), E8A73_RS15720 (WP_136921722.1, 399 aa), E8A73_RS19005 (WP_136920109.1, 399 aa), E8A73_RS19830 (WP_136919346.1, 849 aa), E8A73_RS21520 (WP_136919648.1, 413 aa), E8A73_RS21645 (WP_169507881.1, 421 aa), E8A73_RS23925 (WP_136923228.1, 457 aa), E8A73_RS24075 (WP_206080843.1, 467 aa), E8A73_RS27990 (WP_136917580.1, 475 aa), E8A73_RS29440 (WP_136917851.1, 415 aa), E8A73_RS32350 (WP_169507693.1, 454 aa), E8A73_RS33460 (WP_169507722.1, 439 aa), E8A73_RS34610 (WP_136918773.1, 398 aa), E8A73_RS34910 (WP_136918829.1, 450 aa), E8A73_RS35300 (WP_136918899.1, 452 aa), E8A73_RS36145 (WP_136919050.1, 456 aa), E8A73_RS37300 (WP_136924847.1, 409 aa), E8A73_RS37420 (WP_169508598.1, 428 aa), E8A73_RS37645 (WP_136924786.1, 393 aa), E8A73_RS38940 (WP_136925839.1, 403 aa), E8A73_RS39335 (WP_136922603.1, 447 aa), E8A73_RS41015 (WP_136922897.1, 445 aa), E8A73_RS42010 (WP_136924639.1, 436 aa), E8A73_RS42025 (WP_169508571.1, 396 aa), E8A73_RS43020 (WP_136924444.1, 467 aa), E8A73_RS43730 (WP_169508206.1, 454 aa), E8A73_RS45030 (WP_169508175.1, 460 aa), E8A73_RS45610 (WP_136921810.1, 402 aa), E8A73_RS46125 (WP_136926335.1, 399 aa)
  a C2-C8-saturated long-chain fatty acyl-[ACP] + 2 reduced [flavodoxin] + 3 O2 = 6-carboxyhexanoyl-[ACP] + a fatty aldehyde + 2 oxidized [flavodoxin] + 3 H2O + 3 H(+)
- BioF, 7-keto-8-aminopelargonate synthetase (COG0156; EC 2.3.1.47): E8A73_RS13890 (WP_235879938.1, 365 aa), E8A73_RS16845 (WP_136920486.1, 823 aa), E8A73_RS18510 (WP_136920194.1, 417 aa), E8A73_RS26255 (WP_235880198.1, 554 aa), E8A73_RS45585 (WP_136921815.1, 1220 aa)
  6-carboxyhexanoyl-[ACP] + L-alanine + H(+) = (8S)-8-amino-7-oxononanoate + holo-[ACP] + CO2
- BioA, Adenosylmethionine-8-amino-7-oxononanoate aminotransferase (COG0161; EC 2.6.1.62): E8A73_RS10125 (WP_136926569.1, 443 aa)
  (8S)-8-amino-7-oxononanoate + S-adenosyl-L-methionine = S-adenosyl-4-methylsulfanyl-2-oxobutanoate + (7R,8S)-7,8-diammoniononanoate
- BioD, Dethiobiotin synthetase (COG0132; EC 6.3.3.3): E8A73_RS13895 (WP_136921396.1, 221 aa)
  (7R,8S)-7,8-diammoniononanoate + CO2 + ATP = (4R,5S)-dethiobiotin + ADP + phosphate + 3 H(+)
- BioB, Biotin synthase (COG0502; EC 2.8.1.6): E8A73_RS43645 (WP_136924333.1, 331 aa)
  (4R,5S)-dethiobiotin + (sulfur carrier)-SH + 2 reduced [2Fe-2S]-[ferredoxin] + 2 S-adenosyl-L-methionine = (sulfur carrier)-H + biotin + 2 5'-deoxyadenosine + 2 L-methionine + 2 oxidized [2Fe-2S]-[ferredoxin]
- BirA2, Biotin-protein ligase (COG0340; EC 6.3.4.15): E8A73_RS44365 (WP_136922041.1, 268 aa)
  biotin + L-lysyl-[protein] + ATP = N(6)-biotinyl-L-lysyl-[protein] + AMP + diphosphate + H(+)
Not found in this genome: BioW (COG1424)
